Organism: Lactuca sativa
Source: MapMan bin assignment (PLAZA 5.0)

Genes assigned to this bin (1):
- Lsat_1_v5_gn_6_100921

MapMan bin: Vesicle trafficking > exocytic trafficking > Exocyst complex > component SEC6
Identifier: 22.5.1.4
Parent bin: Vesicle trafficking > exocytic trafficking > Exocyst complex
